Urea cycle in Phyllobacterium zundukense

Class: Nitrogen metabolism. Proteins placed by automatic annotation (unreviewed entries).

Sub-pathway: L-ornithine and urea from L-arginine
Step 1 of 1: arginase (EC 3.5.3.1). Genes: B5P45_06445 (A0A2N9W1L8)
  L-arginine + H2O = urea + L-ornithine [RHEA:20569]
